farnesylcysteine salvage pathway

Organism: Brassica rapa FPsc
Source: Brapa_fpscCyc enzyme list, placed on PMN pathways by enzyme name (computationally predicted pathway/genome database)

Identifier: PWY-6577
Synonyms: farnesylcysteine detoxification pathway; (E,E)-farnesyl diphosphate biosynthesis II; all trans-farnesyl diphosphate biosynthesis II; farnesylcysteine from farnesylated protein salvage pathway
Pathway class: All-Trans-Farnesyl-PP-Biosynthesis; Detoxification
Evidence in the reference record: computational

Summary (from the reference record of this pathway):
Protein prenylation is an important regulatory modification that can often affect the ability of proteins to interact with membranes or other proteins. Through a series of successive reactions, prenylated proteins typically end up with a C-terminal cysteine residue bearing a farnesylcysteine or geranylgeranylcysteine methyl ester. Therefore, during the process of prenylated protein degradation, S-(2E,6E)-farnesyl-L-cysteine or all-trans-geranylgeranylcysteine are typically released [PMID 17425716, 19969520]. The pathway depicted here shows a way that these isoprenylcysteine compounds can be recycled for further use in the cell while preventing the accumulation of potentially dangerous substances. For instance, free S-(2E,6E)-farnesyl-L-cysteine can cause problems for cells by acting as a competitive inhibitor of regulatory isoprenylcysteine methyltransferases (ICMTs) that modify prenylated proteins [PMID 19969520]. And, 2-trans,-6-trans-farnesol can be toxic at high levels [PMID 10938345]. Meanwhile, (2E,6E)-farnesyl diphosphate is an important compound used for protein prenylation, sterol biosynthesis, and sesquiterpene biosynthesis [PMID 10557276]. Although this pathway has been hypothesized to occur in Arabidopsis thaliana col and other important enzymatic activities associated with the pathway have been detected in Nicotiana tabacum and Ipomoea batatas, there is no direct evidence for all of the enzymes present in the pathway in any one species. It is also unclear what other species this pathway is likely to exist in. Given the widespread occurence of prenylated proteins and biosynthetic pathways that utilize (2E,6E)-farnesyl diphosphate in the plant kingdom, numerous plant species may use this pathway. However, there are alternative mechanisms for metabolizing S-(2E,6E)-farnesyl-L-cysteine and farnesylcysteine methyl esters that depend on the activity of flavin-dependent monooxygenases or cysteine Β-lyases shown to exist in pigs and rats [PMID 8199308, 2318851] which may also exist in some plants. Yeast also certainly generate farnesylated proteins [PMID 1917931], but the fate of S-(2E,6E)-farnesyl-L-cysteine and farnesylcysteine methyl esters in fungi is unknown. Currently, there is no evidence for the existence of this pathway in prokaryotes. Interestingly, blocks in early steps in this pathway can affect biological processes that depend on protein prenylation. For instance, abscisic acid (ABA)-mediated signaling in Arabidopsis thaliana col involves the targeted methylation of the farnesylcysteine residue on prenylated proteins via isoprenylcysteine methyltransferases (ICMTs). Normal ABA signaling is disrupted when mutants with lowered farnesylcysteine lyase activity have elevated levels of free S-(2E,6E)-farnesyl-L-cysteine that acts as a competitive inhibitor of ICMTs [PMID 17425716, 19969520].

Reactions in order:
1. S-(2E,6E)-farnesyl-L-cysteine + dioxygen + H2O => (2E,6E)-farnesal + L-cysteine + hydrogen peroxide (EC 1.8.3.6; RXN-11623)
   no enzyme is linked to this step in the database
2. (2E,6E)-farnesal + NADPH + H+ => (2E,6E)-farnesol + NADP+ (EC 1.1.1.216; FARNESOL-DEHYDROGENASE-RXN)
   no enzyme is linked to this step in the database
3. CTP + (2E,6E)-farnesol => CDP + (2E,6E)-farnesyl phosphate + H+ (EC 2.7.1.216; RXN-11625)
   enzyme: farnesol kinase, encoded by Brara.J01241, Brara.C01126, Brara.C01125
4. (2E,6E)-farnesyl phosphate + CTP => (2E,6E)-farnesyl diphosphate + CDP (EC 2.7.4.32; RXN-11626)
   no enzyme is linked to this step in the database

Genes (3): Brara.J01241, Brara.C01126, Brara.C01125
